EMBL GEMs Novispirillum itersonii subsp itersonii ATCC 12639: Nucleotide Metabolism
Organism: Novispirillum itersonii subsp itersonii ATCC 12639
3 reactions and 3 genes.
The model file names no subsystems; reactions are grouped by the subsystem or pathway that their identifiers have in BiGG, VMH, KEGG or MetaCyc, so a group may be only a fragment of its pathway.

- AMP + Inorganic triphosphate <-> ADP + Diphosphate in the cytosol. Adenylate kinase (Inorganic triphosphate) (EC 2.7.4.3), encoded by WP_019646024.1.
- ATP + Ammonium + UTP -> ADP + CTP + 2 H+ + Phosphate in the cytosol. CTP synthase  NH3 (EC 6.3.4.2), encoded by WP_019643686.1.
- H+ + H2O + 5-Methylcytosine <-> Ammonium + Thymine in the cytosol. 5-Methylcytosine aminohydrolase (EC 3.5.4.1), encoded by WP_019645141.1.